MapMan bin: Protein modification > acetylation > N-terminal acetylase (NatE)
Species: Musa acuminata
Database: MapMan bin assignment (PLAZA 5.0)
Identifier: 18.2.5
Parent bin: Protein modification > acetylation

Genes assigned to this bin (2):
- Ma09_g02920
- Ma06_g36480
